Pyrimidine degradation in Dermacoccus nishinomiyaensis M25

Genome GCF_000725405.1 (Actinomycetota); 7 of 7 orthologous groups present.

- SsuD, Pyrimidine monooxygenase RutA (COG2141; EC 1.14.99.46): HX89_RS05420 (WP_235182019.1, 378 aa), HX89_RS07140 (WP_038568133.1, 396 aa), HX89_RS13420 (WP_235181960.1, 369 aa)
  (1) uracil + FMNH2 + NADH + O2 = (Z)-3-ureidoacrylate + FMN + NAD(+) + H2O + H(+). (2) thymine + FMNH2 + NADH + O2 = (Z)-2-methylureidoacrylate + FMN + NAD(+) + H2O + H(+)
- PncA, Ureidoacrylate amidohydrolase (COG1335; EC 3.5.1.110): HX89_RS03395 (WP_038567030.1, 177 aa), HX89_RS09610 (WP_038568877.1, 201 aa), HX89_RS11095 (WP_038569234.1, 180 aa)
  (1) (Z)-3-ureidoacrylate + H2O + H(+) = (Z)-3-aminoacrylate + NH4(+) + CO2. (2) (Z)-2-methylureidoacrylate + H2O + H(+) = (Z)-2-methylaminoacrylate + NH4(+) + CO2
- RidA, Enamine deaminase RidA (COG0251; EC 3.5.99.10): HX89_RS12405 (WP_038569573.1, 154 aa)
  (1) 2-iminobutanoate + H2O = 2-oxobutanoate + NH4(+). (2) 2-iminopropanoate + H2O = pyruvate + NH4(+)
- NfnB, Malonic semialdehyde reductase (COG0778; EC 1.1.1.298): HX89_RS07615 (WP_200874209.1, 687 aa), HX89_RS13075 (WP_051806252.1, 224 aa)
  3-hydroxypropanoate + NADP(+) = 3-oxopropanoate + NADPH + H(+)
- YdfG, 3-hydroxy acid dehydrogenase (COG4221; 1.1.1.298;EC 1.1.1.381): HX89_RS05210 (WP_038567570.1, 231 aa), HX89_RS11905 (WP_038569432.1, 247 aa), HX89_RS12960 (WP_038569712.1, 290 aa)
  3-hydroxypropanoate + NADP(+) = 3-oxopropanoate + NADPH + H(+); L-allo-threonine + NADP(+) = aminoacetone + CO2 + NADPH
- RutF, NADH-flavin reductase (COG1853; EC 1.5.1.42): HX89_RS04120 (WP_006947412.1, 167 aa), HX89_RS15075 (WP_235182039.1, 181 aa)
  FMNH2 + NAD(+) = FMN + NADH + 2 H(+)
- UraA, Xanthine/uracil permease (COG2233): HX89_RS04650 (WP_038567375.1, 450 aa)
